Terpenoid biosynthesis in Aureobasidium subglaciale EXF-2481

Class: Secondary metabolite biosynthesis. Proteins placed by automatic annotation (unreviewed entries).

Member: 4-hydroxybenzoate polyprenyltransferase (EC 2.5.1.39). Genes: AUEXF2481DRAFT_34742 (A0A074ZQG0)
  an all-trans-polyprenyl diphosphate + 4-hydroxybenzoate = a 4-hydroxy-3-(all-trans-polyprenyl)benzoate + diphosphate [RHEA:44504]
